# Aminoacyl-tRNA biosynthesis - Staphylococcus schleiferi 2317-03
KEGG pathway sscz00970
Organism: Staphylococcus schleiferi 2317-03 (Prokaryotes > Bacteria > Bacilli > Staphylococcus)
Derived from the reference map by orthology, which does not show that the pathway is active here.
Class: Genetic Information Processing > Translation

[Reactions]
- L-Tyrosine => L-Tyrosyl-tRNA(Tyr). ATP + L-Tyrosine + tRNA(Tyr) <=> AMP + Diphosphate + L-Tyrosyl-tRNA(Tyr) (R02918, EC 6.1.1.1). Catalysed by tyrosyl-tRNA synthetase: RN70_05370.
- L-Alanine => L-Alanyl-tRNA. ATP + L-Alanine + tRNA(Ala) <=> AMP + Diphosphate + L-Alanyl-tRNA (R03038, EC 6.1.1.7). Catalysed by alanyl-tRNA synthetase: alaS (RN70_05860).
- L-Arginine => L-Arginyl-tRNA(Arg). ATP + L-Arginine + tRNA(Arg) <=> AMP + Diphosphate + L-Arginyl-tRNA(Arg) (R03646, EC 6.1.1.19). Catalysed by arginyl-tRNA synthetase: RN70_03435, argS (RN70_10980).
- L-Asparagine => L-Asparaginyl-tRNA(Asn). ATP + L-Asparagine + tRNA(Asn) <=> AMP + Diphosphate + L-Asparaginyl-tRNA(Asn) (R03648, EC 6.1.1.22). Catalysed by asparaginyl-tRNA synthetase: asnC (RN70_06635).
- L-Asparaginyl-tRNA(Asn) => L-Aspartyl-tRNA(Asn). L-Asparaginyl-tRNA(Asn) + L-Glutamate + Orthophosphate + ADP <=> L-Aspartyl-tRNA(Asn) + L-Glutamine + ATP + H2O (R04212, EC 6.3.5.6). Catalysed by aspartyl-tRNA(Asn)/glutamyl-tRNA(Gln) amidotransferase subunit A: gatA (RN70_04425); aspartyl-tRNA(Asn)/glutamyl-tRNA(Gln) amidotransferase subunit B: RN70_04430; aspartyl-tRNA(Asn)/glutamyl-tRNA(Gln) amidotransferase subunit C: RN70_04420.
- L-Cysteine => L-Cysteinyl-tRNA(Cys). ATP + L-Cysteine + tRNA(Cys) <=> AMP + Diphosphate + L-Cysteinyl-tRNA(Cys) (R03650, EC 6.1.1.16). Catalysed by cysteinyl-tRNA synthetase: RN70_11315.
- L-Glutamate => L-Glutamyl-tRNA(Gln). ATP + L-Glutamate + tRNA(Gln) <=> AMP + Diphosphate + L-Glutamyl-tRNA(Gln) (R03651, EC 6.1.1.24). Catalysed by nondiscriminating glutamyl-tRNA synthetase: RN70_11325.
- Glutaminyl-tRNA => L-Glutamyl-tRNA(Gln). Glutaminyl-tRNA + L-Glutamate + Orthophosphate + ADP <=> L-Glutamyl-tRNA(Gln) + L-Glutamine + ATP + H2O (R03905, EC 6.3.5.7). Catalysed by aspartyl-tRNA(Asn)/glutamyl-tRNA(Gln) amidotransferase subunit A: gatA; aspartyl-tRNA(Asn)/glutamyl-tRNA(Gln) amidotransferase subunit B: RN70_04430; aspartyl-tRNA(Asn)/glutamyl-tRNA(Gln) amidotransferase subunit C: RN70_04420.
- Glycine => Glycyl-tRNA(Gly). ATP + Glycine + tRNA(Gly) <=> AMP + Diphosphate + Glycyl-tRNA(Gly) (R03654, EC 6.1.1.14). Catalysed by glycyl-tRNA synthetase: RN70_06105.
- L-Histidine => L-Histidyl-tRNA(His). ATP + L-Histidine + tRNA(His) <=> AMP + Diphosphate + L-Histidyl-tRNA(His) (R03655, EC 6.1.1.21). Catalysed by histidyl-tRNA synthetase: RN70_05800.
- L-Isoleucine => L-Isoleucyl-tRNA(Ile). ATP + L-Isoleucine + tRNA(Ile) <=> AMP + Diphosphate + L-Isoleucyl-tRNA(Ile) (R03656, EC 6.1.1.5). Catalysed by isoleucyl-tRNA synthetase: ileS (RN70_08360).
- L-Leucine => L-Leucyl-tRNA. ATP + L-Leucine + tRNA(Leu) <=> AMP + Diphosphate + L-Leucyl-tRNA (R03657, EC 6.1.1.4). Catalysed by leucyl-tRNA synthetase: RN70_05235.
- L-Lysine => L-Lysyl-tRNA. ATP + L-Lysine + tRNA(Lys) <=> AMP + Diphosphate + L-Lysyl-tRNA (R03658, EC 6.1.1.6). Catalysed by lysyl-tRNA synthetase, class II: RN70_11475.
- L-Methionine => L-Methionyl-tRNA. ATP + L-Methionine + tRNA(Met) <=> AMP + Diphosphate + L-Methionyl-tRNA (R03659, EC 6.1.1.10). Catalysed by methionyl-tRNA synthetase: RN70_11640.
- L-Methionyl-tRNA + 10-Formyltetrahydrofolate <=> Tetrahydrofolate + N-Formylmethionyl-tRNA (R03940, EC 2.1.2.9). Catalysed by methionyl-tRNA formyltransferase: RN70_08245.
- L-Phenylalanine => L-Phenylalanyl-tRNA(Phe). ATP + L-Phenylalanine + tRNA(Phe) <=> AMP + Diphosphate + L-Phenylalanyl-tRNA(Phe) (R03660, EC 6.1.1.20). Catalysed by phenylalanyl-tRNA synthetase alpha chain: pheS (RN70_08560); phenylalanyl-tRNA synthetase beta chain: RN70_08555.
- L-Proline => L-Prolyl-tRNA(Pro). ATP + L-Proline + tRNA(Pro) <=> AMP + Diphosphate + L-Prolyl-tRNA(Pro) (R03661, EC 6.1.1.15). Catalysed by prolyl-tRNA synthetase: RN70_07985.
- L-Serine => L-Seryl-tRNA(Ser). ATP + L-Serine + tRNA(Ser) <=> AMP + Diphosphate + L-Seryl-tRNA(Ser) (R03662, EC 6.1.1.11). Catalysed by seryl-tRNA synthetase: RN70_00050.
- L-Threonine => L-Threonyl-tRNA(Thr). ATP + L-Threonine + tRNA(Thr) <=> AMP + Diphosphate + L-Threonyl-tRNA(Thr) (R03663, EC 6.1.1.3). Catalysed by threonyl-tRNA synthetase: RN70_05595.
- L-Tryptophan => L-Tryptophanyl-tRNA(Trp). ATP + L-Tryptophan + tRNA(Trp) <=> AMP + Diphosphate + L-Tryptophanyl-tRNA(Trp) (R03664, EC 6.1.1.2). Catalysed by tryptophanyl-tRNA synthetase: RN70_09315.
- L-Valine => L-Valyl-tRNA(Val). ATP + L-Valine + tRNA(Val) <=> AMP + Diphosphate + L-Valyl-tRNA(Val) (R03665, EC 6.1.1.9). Catalysed by valyl-tRNA synthetase: valS (RN70_05685).
- L-Glutamate => L-Glutamyl-tRNA(Glu). tRNA(Glu) + L-Glutamate + ATP <=> L-Glutamyl-tRNA(Glu) + Diphosphate + AMP (R05578, EC 6.1.1.24). Catalysed by nondiscriminating glutamyl-tRNA synthetase: RN70_11325.
- L-Serine => L-Seryl-tRNA(Sec). ATP + L-Serine + tRNA(Sec) <=> AMP + Diphosphate + L-Seryl-tRNA(Sec) (R08218, EC 6.1.1.11). Catalysed by seryl-tRNA synthetase: RN70_00050.

[Other genes on the map]
- RN70_04650: tRNA-Ala [K14218]
- RN70_04705: tRNA-Ala [K14218]
- RN70_11430: tRNA-Ala [K14218]
- RN70_04695: tRNA-Arg [K14219]
- RN70_10180: tRNA-Arg [K14219]
- RN70_11440: tRNA-Arg [K14219]
- RN70_03595: tRNA-Asn [K14220]
- RN70_04995: tRNA-Asn [K14220]
- RN70_09100: tRNA-Asn [K14220]
- RN70_00120: tRNA-Asp [K14221]
- RN70_04730: tRNA-Asp [K14221]
- RN70_04975: tRNA-Asp [K14221]
- RN70_04765: tRNA-Cys [K14222]
- RN70_03615: tRNA-Gln [K14223]
- RN70_04760: tRNA-Gln [K14223]
- RN70_00115: tRNA-Glu [K14224]
- RN70_03600: tRNA-Glu [K14224]
- RN70_04965: tRNA-Glu [K14224]
- RN70_05000: tRNA-Glu [K14224]
- RN70_04060: tRNA-Gly [K14225]
- RN70_04685: tRNA-Gly [K14225]
- RN70_04770: tRNA-Gly [K14225]
- RN70_04775: tRNA-Gly [K14225]
- RN70_04990: tRNA-Gly [K14225]
- RN70_11450: tRNA-Gly [K14225]
- RN70_04755: tRNA-His [K14226]
- RN70_04985: tRNA-His [K14226]
- RN70_04645: tRNA-Ile [K14227]
- RN70_11405: tRNA-Ile [K14227]
- RN70_04055: tRNA-Leu [K14228]
- RN70_04680: tRNA-Leu [K14228]
- RN70_04690: tRNA-Leu [K14228]
- RN70_04780: tRNA-Leu [K14228]
- RN70_11445: tRNA-Leu [K14228]
- RN70_03620: tRNA-Lys [K14229]
- RN70_04675: tRNA-Lys [K14229]
- RN70_11455: tRNA-Lys [K14229]
- RN70_04710: tRNA-Met [K14230]
- RN70_04715: tRNA-Met [K14230]
- RN70_04725: tRNA-Met [K14230]
- RN70_04970: tRNA-Met [K14230]
- RN70_04735: tRNA-Phe [K14231]
- RN70_04980: tRNA-Phe [K14231]
- RN70_04700: tRNA-Pro [K14232]
- RN70_11435: tRNA-Pro [K14232]
- RN70_04720: tRNA-Ser [K14233]
- RN70_05005: tRNA-Ser [K14233]
- RN70_09095: tRNA-Ser [K14233]
- RN70_11735: tRNA-Ser [K14233]
- RN70_04670: tRNA-Thr [K14234]
- RN70_04740: tRNA-Thr [K14234]
- RN70_11460: tRNA-Thr [K14234]
- RN70_04750: tRNA-Trp [K14235]
- RN70_03610: tRNA-Tyr [K14236]
- RN70_04745: tRNA-Tyr [K14236]
- RN70_03605: tRNA-Val [K14237]
- RN70_04665: tRNA-Val [K14237]
- RN70_11465: tRNA-Val [K14237]
